Myo-inositol biosynthesis in Zonotrichia albicollis

Class: Polyol metabolism. Proteins placed by automatic annotation (unreviewed entries).

Sub-pathway: myo-inositol from D-glucose 6-phosphate
Step 2 of 2: inositol-phosphate phosphatase (EC 3.1.3.25). Genes: IMPA2 (A0A8D2QJT5)
  a myo-inositol phosphate + H2O = myo-inositol + phosphate [RHEA:24056]
Step 2 of 2: inositol-phosphate phosphatase (EC 3.1.3.25); D-galactose 1-phosphate phosphatase (EC 3.1.3.94). Genes: IMPA1 (A0A8D2MNU8)
  a myo-inositol phosphate + H2O = myo-inositol + phosphate [RHEA:24056]
  1D-myo-inositol 4-phosphate + H2O = myo-inositol + phosphate [RHEA:30735]
  alpha-D-galactose 1-phosphate + H2O = D-galactose + phosphate [RHEA:29315]
  1D-myo-inositol 6-phosphate + H2O = myo-inositol + phosphate [RHEA:44160]
  1D-myo-inositol 3-phosphate + H2O = myo-inositol + phosphate [RHEA:30739]
  1D-myo-inositol 1-phosphate + H2O = myo-inositol + phosphate [RHEA:27670]
  adenosine 2'-phosphate + H2O = adenosine + phosphate [RHEA:37343]
  alpha-D-glucose 1-phosphate + H2O = D-glucose + phosphate [RHEA:19933]
  1D-myo-inositol 2-phosphate + H2O = myo-inositol + phosphate [RHEA:44152]
  glycerol 2-phosphate + H2O = glycerol + phosphate [RHEA:13105]
  1D-myo-inositol 5-phosphate + H2O = myo-inositol + phosphate [RHEA:44156]
  D-glucose 6-phosphate + H2O = D-glucose + phosphate [RHEA:16689]
  scyllo-inositol 1-phosphate + H2O = scyllo-inositol + phosphate [RHEA:82131]
  beta-D-fructose 1-phosphate + H2O = D-fructose + phosphate [RHEA:35603]
